D-gluconate degradation in Botrytis hyacinthi

Class: Carbohydrate acid metabolism. Proteins placed by automatic annotation (unreviewed entries).

Member: gluconokinase (EC 2.7.1.12). Genes: BHYA_0004g00680 (A0A4Z1H657)
  D-gluconate + ATP = 6-phospho-D-gluconate + ADP + H(+) [RHEA:19433]
